A KEGG organism pathway
Organism: Anolis carolinensis (green anole) (Eukaryotes > Animals > Reptiles > Squamata)
Projected from a reference pathway through KEGG orthologs, so not all of it need apply to this organism.

Genes:
skp1 (100568037): S-phase kinase associated protein 1 [K03094]
csnk2b (100566091): casein kinase 2 beta [K03115]
max (100558914): MYC associated factor X [K04453]
crebbp (100563301): CREB binding protein [K04498; EC 2.3.1.48]
ep300 (100566746): E1A binding protein p300 [K04498; EC 2.3.1.48]
tfdp1 (100556309): transcription factor Dp-1 [K04683]
hdac1 (100554517): histone deacetylase 1 [K06067; EC 3.5.1.98]
hdac2 (100566341): histone deacetylase 2 [K06067; EC 3.5.1.98]
ube2d1 (100560343): ubiquitin-conjugating enzyme E2 D [K06689; EC 2.3.2.23]
ube2d2 (100563532): ubiquitin-conjugating enzyme E2 D [K06689; EC 2.3.2.23]
bap1 (100557123): BRCA1 associated protein 1 [K08588; EC 3.4.19.12]
yy1 (107983248): YY1 transcription factor [K09201]
e2f6 (100562532): E2F transcription factor 6 [K09390]
foxk2 (100552115): forkhead box K2 [K09404]
foxk1 (100556152): forkhead box K1 [K09404]
ogt (100561277): O-linked N-acetylglucosamine (GlcNAc) transferase [K09667; EC 2.4.1.255]
kdm2a (100555582): lysine demethylase 2A [K10276; EC 1.14.11.27]
kdm2b (100557128): lysine demethylase 2B [K10276; EC 1.14.11.27]
rnf2 (100558552): E3 ubiquitin-protein ligase RNF1/2 [K10695; EC 2.3.2.27]
ring1 (100558780): E3 ubiquitin-protein ligase RNF1/2 [K10695; EC 2.3.2.27]
rbbp4 (100561534): histone-binding protein RBBP4 [K10752]
ezh2 (100564989): enhancer of zeste 2 polycomb repressive complex 2 subunit [K11430; EC 2.1.1.356]
cbx4 (100562412): E3 SUMO-protein ligase CBX4 [K11452; EC 2.3.2.-]
cbx6 (100564390): chromobox protein 6 [K11453]
cbx7 (100564588): chromobox protein 7 [K11454]
cbx8 (100565812): chromobox protein 8 [K11455]
phc1 (100564172): polyhomeotic-like protein 1 [K11456]
phc2 (100555443): polyhomeotic-like protein 2 [K11457]
phc3 (100554095): polyhomeotic-like protein 3 [K11458]
bmi1 (100567594): polycomb group RING finger protein 4 [K11459]
pcgf2 (100554691): polycomb group RING finger protein 2 [K11460]
scmh1 (100556469): polycomb protein SCMH1 [K11461]
eed (100566610): polycomb protein EED [K11462]
suz12 (100559797): polycomb protein SUZ12 [K11463]
scml2 (100566993): sex comb on midleg-like protein 2 [K11465]
phf1 (100551846): PHD finger protein 1 [K11467]
yaf2 (100557425): YY1-associated factor 2 [K11468]
rybp (100564573): RING1 and YY1-binding protein [K11469]
pcgf6 (100554612): polycomb group RING finger protein 6 [K11470]
asxl1 (100558108): additional sex combs-like protein [K11471]
asxl3 (100563086): additional sex combs-like protein [K11471]
jarid2 (100553839): protein Jumonji [K11478]
100557050: aurora kinase C [K11479; EC 2.7.11.1]
mtf2 (100559589): metal response element binding transcription factor 2 [K11485]
phf19 (100564294): PHD finger protein 19 [K11486]
103282424: PHD finger protein 19 [K11486]
pcgf1 (100566980): polycomb group RING finger protein 1 [K11487]
pcgf3 (100557306): polycomb group RING finger protein 3 [K11488]
pcgf5 (100565645): polycomb group RING finger protein 5 [K11489]
cbx3 (100561447): chromobox 3 [K11586]
dcaf7 (100564062): DDB1- and CUL4-associated factor 7 [K11805]
usp7 (100567733): ubiquitin specific peptidase 7 [K11838; EC 3.4.19.12]
usp45 (100552247): ubiquitin specific peptidase 45 [K11844; EC 3.4.19.12]
usp16 (100556962): ubiquitin specific peptidase 16 [K11844; EC 3.4.19.12]
tex10 (100565772): testis expressed 10 [K14827]
wdr5 (100566644): COMPASS component SWD3 [K14963]
hcfc1 (100563779): host cell factor 1 [K14966]
ezh1 (100559669): enhancer of zeste 1 polycomb repressive complex 2 subunit [K17451; EC 2.1.1.356]
aebp2 (100555604): AE binding protein 2 [K17452]
auts2 (100566460): autism susceptibility gene 2 protein [K23214]
bcor (100563141): bcl-6 corepressor [K23215]
mbd5 (100561778): methyl-CpG-binding domain protein 5 [K23219]
mga (100563189): MAX gene-associated protein [K23399]
bcorl1 (100562773): BCL-6 corepressor-like protein 1 [K26199]
fbrs (100558374): fibrosin-1 [K26253]
fbrsl1 (100563489): fibrosin-1-like protein [K26254]
c6h17orf96 (103279257): elongin BC and Polycomb repressive complex 2-associated protein [K26259]
lcor (100559677): ligand-dependent corepressor [K26260]
107983196: ligand-dependent corepressor [K26260]
sfmbt1 (100553498): scm-like with four MBT domains protein [K26269]
sfmbt2 (100566101): scm-like with four MBT domains protein [K26269]
mbd6 (103279520): methyl-CpG-binding domain protein 6 [K26585]

The pathway described above: Polycomb repressive complex - Anolis carolinensis (green anole)
KEGG pathway acs03083
Class: Genetic Information Processing > Chromosome
